Organism: Setaria viridis
Source: MapMan bin assignment (PLAZA 5.0)

Component (1):
LOC117854635

Component (1):
- LOC117861265 (vacuolar fusion protein CCZ1 homolog)

MapMan bin: Vesicle trafficking > post-Golgi trafficking > vesicle tethering > RAB5-RAB7-dependent pathway > MON1-CCZ1 RAB7 nucleotide exchange factor complex
Identifier: 22.3.4.5.5
Parent bin: Vesicle trafficking > post-Golgi trafficking > vesicle tethering > RAB5-RAB7-dependent pathway
Child terms with annotated genes: Vesicle trafficking > post-Golgi trafficking > vesicle tethering > RAB5-RAB7-dependent pathway > MON1-CCZ1 RAB7 nucleotide exchange factor complex > component MON1/SAND (1); Vesicle trafficking > post-Golgi trafficking > vesicle tethering > RAB5-RAB7-dependent pathway > MON1-CCZ1 RAB7 nucleotide exchange factor complex > component CCZ1 (1)
